Protein modification > targeting peptide maturation > plastid > plastidic signal peptidase (PLSP/TPP)
Zostera marina, MapMan bin assignment (PLAZA 5.0)

Identifier: 18.11.3.4
Parent bin: Protein modification > targeting peptide maturation > plastid

Genes assigned to this bin (3):
- Zosma04g07960
- Zosma04g03330
- Zosma01g06220
